MapMan bin: RNA processing > pre-mRNA splicing > U2-type-intron-specific major spliceosome > U5 small nuclear ribonucleoprotein particle (snRNP)
Species: Carpinus fangiana
Database: MapMan bin assignment (PLAZA 5.0)
Identifier: 16.2.1.4
Parent bin: RNA processing > pre-mRNA splicing > U2-type-intron-specific major spliceosome
Child terms with annotated genes: RNA processing > pre-mRNA splicing > U2-type-intron-specific major spliceosome > U5 small nuclear ribonucleoprotein particle (snRNP) > protein factor (U5-15kDa/YLS8) (3); RNA processing > pre-mRNA splicing > U2-type-intron-specific major spliceosome > U5 small nuclear ribonucleoprotein particle (snRNP) > protein factor (SNU114/U5-116kDa) (2); RNA processing > pre-mRNA splicing > U2-type-intron-specific major spliceosome > U5 small nuclear ribonucleoprotein particle (snRNP) > protein factor (snRNP40/U5-40kDa) (2); RNA processing > pre-mRNA splicing > U2-type-intron-specific major spliceosome > U5 small nuclear ribonucleoprotein particle (snRNP) > protein factor (PRPF8/SUS2) (2); RNA processing > pre-mRNA splicing > U2-type-intron-specific major spliceosome > U5 small nuclear ribonucleoprotein particle (snRNP) > protein factor (PRPF6/PRP1/STA1) (2)

RNA processing > pre-mRNA splicing > U2-type-intron-specific major spliceosome > U5 small nuclear ribonucleoprotein particle (snRNP) > protein factor (U5-15kDa/YLS8) (3):
Cfa008511, Cfa008744, Cfa025536

RNA processing > pre-mRNA splicing > U2-type-intron-specific major spliceosome > U5 small nuclear ribonucleoprotein particle (snRNP) > protein factor (SNU114/U5-116kDa) (2):
- Cfa020900
- Cfa022544

RNA processing > pre-mRNA splicing > U2-type-intron-specific major spliceosome > U5 small nuclear ribonucleoprotein particle (snRNP) > protein factor (snRNP40/U5-40kDa) (2):
Cfa015676, Cfa023113

RNA processing > pre-mRNA splicing > U2-type-intron-specific major spliceosome > U5 small nuclear ribonucleoprotein particle (snRNP) > protein factor (PRPF8/SUS2) (2):
- Cfa023699
- Cfa001956

RNA processing > pre-mRNA splicing > U2-type-intron-specific major spliceosome > U5 small nuclear ribonucleoprotein particle (snRNP) > protein factor (PRPF6/PRP1/STA1) (2):
- Cfa014585
- Cfa025098
